Protein modification > tyrosine sulfation
Sequoiadendron giganteum, MapMan bin assignment (PLAZA 5.0)

Identifier: 18.6
Parent bin: Protein modification
Child terms with annotated genes: Protein modification > tyrosine sulfation > tyrosyl protein sulfotransferase (1)

Protein modification > tyrosine sulfation > tyrosyl protein sulfotransferase (1):
SEGI_04235
